KDO(2)-lipid A biosynthesis in Leisingera methylohalidivorans DSM 14336

Class: Glycolipid biosynthesis. Proteins placed by automatic annotation (unreviewed entries).

Other members. Genes: acpP (METH_09430, V9VS87)
